Organism: Collinsella acetigenes. Proteins placed by automatic annotation (unreviewed entries).

Sub-pathway: UDP from UMP (UMPK route)
Step 1 of 1: UMP kinase (EC 2.7.4.22). Genes: pyrH (HF320_04575, A0A7X9UC00)
  UMP + ATP = UDP + ADP [RHEA:24400]

Sub-pathway: CTP from UDP
Step 2 of 2: CTP synthase (glutamine hydrolyzing) (EC 6.3.4.2). Genes: pyrG (HF320_06600, A0A7X9UCR2)
  UTP + L-glutamine + ATP + H2O = CTP + L-glutamate + ADP + phosphate + 2 H(+) [RHEA:26426]
  L-glutamine + H2O = L-glutamate + NH4(+) [RHEA:15889]
  UTP + NH4(+) + ATP = CTP + ADP + phosphate + 2 H(+) [RHEA:16597]

Pathway: CTP biosynthesis via de novo pathway (pyrimidine metabolism) in Collinsella acetigenes.
